A KEGG organism pathway
Organism: Yersinia aldovae (Prokaryotes > Bacteria > Enterobacteria > Yersinia)
Genes are placed on KEGG's reference pathway by orthology. The organism may not use every step.

## Reactions
- L-Tyrosine => L-Tyrosyl-tRNA(Tyr). ATP + L-Tyrosine + tRNA(Tyr) <=> AMP + Diphosphate + L-Tyrosyl-tRNA(Tyr) (R02918, EC 6.1.1.1). Catalysed by tyrosyl-tRNA synthetase: tyrS (AT01_316).
- L-Alanine => L-Alanyl-tRNA. ATP + L-Alanine + tRNA(Ala) <=> AMP + Diphosphate + L-Alanyl-tRNA (R03038, EC 6.1.1.7). Catalysed by alanyl-tRNA synthetase: alaS (AT01_3350), AT01_665.
- L-Arginine => L-Arginyl-tRNA(Arg). ATP + L-Arginine + tRNA(Arg) <=> AMP + Diphosphate + L-Arginyl-tRNA(Arg) (R03646, EC 6.1.1.19). Catalysed by arginyl-tRNA synthetase: argS (AT01_600).
- L-Asparagine => L-Asparaginyl-tRNA(Asn). ATP + L-Asparagine + tRNA(Asn) <=> AMP + Diphosphate + L-Asparaginyl-tRNA(Asn) (R03648, EC 6.1.1.22). Catalysed by asparaginyl-tRNA synthetase: asnS (AT01_949).
- L-Cysteine => L-Cysteinyl-tRNA(Cys). ATP + L-Cysteine + tRNA(Cys) <=> AMP + Diphosphate + L-Cysteinyl-tRNA(Cys) (R03650, EC 6.1.1.16). Catalysed by cysteinyl-tRNA synthetase: cysS (AT01_1374).
- L-Glutamine => Glutaminyl-tRNA. ATP + L-Glutamine + tRNA(Gln) <=> AMP + Diphosphate + Glutaminyl-tRNA (R03652, EC 6.1.1.18). Catalysed by glutaminyl-tRNA synthetase: glnS (AT01_3768).
- Glycine => Glycyl-tRNA(Gly). ATP + Glycine + tRNA(Gly) <=> AMP + Diphosphate + Glycyl-tRNA(Gly) (R03654, EC 6.1.1.14). Catalysed by glycyl-tRNA synthetase alpha chain: glyQ (AT01_2538); glycyl-tRNA synthetase beta chain: glyS (AT01_2539).
- L-Histidine => L-Histidyl-tRNA(His). ATP + L-Histidine + tRNA(His) <=> AMP + Diphosphate + L-Histidyl-tRNA(His) (R03655, EC 6.1.1.21). Catalysed by histidyl-tRNA synthetase: hisS (AT01_3546).
- L-Isoleucine => L-Isoleucyl-tRNA(Ile). ATP + L-Isoleucine + tRNA(Ile) <=> AMP + Diphosphate + L-Isoleucyl-tRNA(Ile) (R03656, EC 6.1.1.5). Catalysed by isoleucyl-tRNA synthetase: ileS (AT01_3131).
- L-Leucine => L-Leucyl-tRNA. ATP + L-Leucine + tRNA(Leu) <=> AMP + Diphosphate + L-Leucyl-tRNA (R03657, EC 6.1.1.4). Catalysed by leucyl-tRNA synthetase: leuS (AT01_3743).
- L-Lysine => L-Lysyl-tRNA. ATP + L-Lysine + tRNA(Lys) <=> AMP + Diphosphate + L-Lysyl-tRNA (R03658, EC 6.1.1.6). Catalysed by lysyl-tRNA synthetase, class II: lysS (AT01_1703).
- L-Methionine => L-Methionyl-tRNA. ATP + L-Methionine + tRNA(Met) <=> AMP + Diphosphate + L-Methionyl-tRNA (R03659, EC 6.1.1.10). Catalysed by methionyl-tRNA synthetase: metG (AT01_3964).
- L-Methionyl-tRNA + 10-Formyltetrahydrofolate <=> Tetrahydrofolate + N-Formylmethionyl-tRNA (R03940, EC 2.1.2.9). Catalysed by methionyl-tRNA formyltransferase: fmt (AT01_2781).
- L-Phenylalanine => L-Phenylalanyl-tRNA(Phe). ATP + L-Phenylalanine + tRNA(Phe) <=> AMP + Diphosphate + L-Phenylalanyl-tRNA(Phe) (R03660, EC 6.1.1.20). Catalysed by phenylalanyl-tRNA synthetase alpha chain: pheS (AT01_253); phenylalanyl-tRNA synthetase beta chain: pheT (AT01_254).
- L-Proline => L-Prolyl-tRNA(Pro). ATP + L-Proline + tRNA(Pro) <=> AMP + Diphosphate + L-Prolyl-tRNA(Pro) (R03661, EC 6.1.1.15). Catalysed by prolyl-tRNA synthetase: proS (AT01_1571).
- L-Serine => L-Seryl-tRNA(Ser). ATP + L-Serine + tRNA(Ser) <=> AMP + Diphosphate + L-Seryl-tRNA(Ser) (R03662, EC 6.1.1.11). Catalysed by seryl-tRNA synthetase: serS (AT01_982).
- L-Threonine => L-Threonyl-tRNA(Thr). ATP + L-Threonine + tRNA(Thr) <=> AMP + Diphosphate + L-Threonyl-tRNA(Thr) (R03663, EC 6.1.1.3). Catalysed by threonyl-tRNA synthetase: thrS (AT01_249).
- L-Tryptophan => L-Tryptophanyl-tRNA(Trp). ATP + L-Tryptophan + tRNA(Trp) <=> AMP + Diphosphate + L-Tryptophanyl-tRNA(Trp) (R03664, EC 6.1.1.2). Catalysed by tryptophanyl-tRNA synthetase: trpS (AT01_2706).
- L-Valine => L-Valyl-tRNA(Val). ATP + L-Valine + tRNA(Val) <=> AMP + Diphosphate + L-Valyl-tRNA(Val) (R03665, EC 6.1.1.9). Catalysed by valyl-tRNA synthetase: valS (AT01_3014).
- L-Aspartate => L-Aspartyl-tRNA(Asp). tRNA(Asp) + L-Aspartate + ATP <=> L-Aspartyl-tRNA(Asp) + Diphosphate + AMP (R05577, EC 6.1.1.12). Catalysed by aspartyl-tRNA synthetase: aspS (AT01_592).
- L-Glutamate => L-Glutamyl-tRNA(Glu). tRNA(Glu) + L-Glutamate + ATP <=> L-Glutamyl-tRNA(Glu) + Diphosphate + AMP (R05578, EC 6.1.1.17). Catalysed by glutamyl-tRNA synthetase: gltX (AT01_3650).
- L-Serine => L-Seryl-tRNA(Sec). ATP + L-Serine + tRNA(Sec) <=> AMP + Diphosphate + L-Seryl-tRNA(Sec) (R08218, EC 6.1.1.11). Catalysed by seryl-tRNA synthetase: serS.
- L-Seryl-tRNA(Sec) => L-Selenocysteinyl-tRNA(Sec). L-Seryl-tRNA(Sec) + Selenophosphoric acid <=> L-Selenocysteinyl-tRNA(Sec) + Orthophosphate (R08219, EC 2.9.1.1). Catalysed by L-seryl-tRNA(Ser) seleniumtransferase: AT01_2061, selA (AT01_2559).

## Other genes on the map
- AT01_3648: tRNA-Ala [K14218]
- AT01_3649: tRNA-Ala [K14218]
- AT01_1562: tRNA-Ala [K14218]
- AT01_2159: tRNA-Ala [K14218]
- AT01_2336: tRNA-Ala [K14218]
- AT01_2289: tRNA-Arg [K14219]
- AT01_1371: tRNA-Arg [K14219]
- AT01_3353: tRNA-Arg [K14219]
- AT01_3355: tRNA-Arg [K14219]
- AT01_3354: tRNA-Arg [K14219]
- AT01_1254: tRNA-Arg [K14219]
- AT01_5: tRNA-Asn [K14220]
- AT01_13: tRNA-Asn [K14220]
- AT01_33: tRNA-Asn [K14220]
- AT01_3409: tRNA-Asp [K14221]
- AT01_2333: tRNA-Asp [K14221]
- AT01_3382: tRNA-Asp [K14221]
- AT01_143: tRNA-Cys [K14222]
- AT01_3756: tRNA-Gln [K14223]
- AT01_3758: tRNA-Gln [K14223]
- AT01_3759: tRNA-Gln [K14223]
- AT01_2196: tRNA-Glu [K14224]
- AT01_2830: tRNA-Glu [K14224]
- AT01_3379: tRNA-Glu [K14224]
- AT01_2466: tRNA-Glu [K14224]
- AT01_142: tRNA-Gly [K14225]
- AT01_2905: tRNA-Gly [K14225]
- AT01_2907: tRNA-Gly [K14225]
- AT01_2906: tRNA-Gly [K14225]
- AT01_1702: tRNA-Gly [K14225]
- AT01_2187: tRNA-Gly [K14225]
- AT01_1688: tRNA-OTHER [K14225]
- AT01_2288: tRNA-His [K14226]
- AT01_1563: tRNA-Ile [K14227]
- AT01_2337: tRNA-Ile [K14227]
- AT01_2160: tRNA-Ile [K14227]
- AT01_2287: tRNA-Leu [K14228]
- AT01_3080: tRNA-Leu [K14228]
- AT01_3078: tRNA-Leu [K14228]
- AT01_3079: tRNA-Leu [K14228]
- AT01_2967: tRNA-Leu [K14228]
- AT01_3760: tRNA-Leu [K14228]
- AT01_144: tRNA-Leu [K14228]
- AT01_3020: tRNA-Leu [K14228]
- AT01_3654: tRNA-Lys [K14229]
- AT01_3822: tRNA-Lys [K14229]
- AT01_3821: tRNA-Lys [K14229]
- AT01_3819: tRNA-Lys [K14229]
- AT01_3820: tRNA-Lys [K14229]
- AT01_130: tRNA-Lys [K14229]
- AT01_3757: tRNA-Met [K14230]
- AT01_3761: tRNA-Met [K14230]
- AT01_1972: tRNA-Met [K14230]
- AT01_1621: tRNA-Met [K14230]
- AT01_1623: tRNA-Met [K14230]
- AT01_2968: tRNA-Met [K14230]
- AT01_1622: tRNA-Met [K14230]
- AT01_1767: tRNA-Phe [K14231]
- AT01_2877: tRNA-Phe [K14231]
- AT01_2286: tRNA-Pro [K14232]
- AT01_2599: tRNA-Pro [K14232]
- AT01_1078: tRNA-Pro [K14232]
- AT01_610: tRNA-Ser [K14233]
- AT01_612: tRNA-Ser [K14233]
- AT01_3352: tRNA-Ser [K14233]
- AT01_922: tRNA-Ser [K14233]
- AT01_1138: tRNA-Ser [K14233]
- AT01_1089: tRNA-Thr [K14234]
- AT01_2189: tRNA-Thr [K14234]
- AT01_2156: tRNA-Thr [K14234]
- AT01_2186: tRNA-Thr [K14234]
- AT01_2332: tRNA-Trp [K14235]
- AT01_531: tRNA-Tyr [K14236]
- AT01_532: tRNA-Tyr [K14236]
- AT01_2188: tRNA-Tyr [K14236]
- AT01_3651: tRNA-Val [K14237]
- AT01_3653: tRNA-Val [K14237]
- AT01_3652: tRNA-Val [K14237]
- AT01_289: tRNA-Val [K14237]
- AT01_290: tRNA-Val [K14237]
- AT01_288: tRNA-Val [K14237]
- AT01_2577: tRNA-Sec [K14238]

Name of this pathway: Aminoacyl-tRNA biosynthesis - Yersinia aldovae
KEGG pathway yal00970
Class: Genetic Information Processing > Translation
